RNA biosynthesis > transcriptional regulation > C2C2 transcription factor superfamily > GATA trancription factor families > transcription factor (D-GATA)
Phyllostachys edulis, MapMan bin assignment (PLAZA 5.0)

Identifier: 15.5.1.3.3
Parent bin: RNA biosynthesis > transcriptional regulation > C2C2 transcription factor superfamily > GATA trancription factor families

Genes assigned to this bin (2):
- PH02Gene02004
- PH02Gene27465
